Corynebacterium-Pseudopelargi (paromita98/RECONSTRUCTION-OF-GENOME-SCALE-METABOLIC-MODEL): hydrogen to fumarate electron transfer
Organism: Corynebacterium pseudopelargi
6 reactions and 1 gene.

1. fumarate reductase, EC 1.3.5.1
   Fumarate + Menaquinol 8 => Succinate + Menaquinone 8  (cytosol)

2. fumarate reductase complex (i.e. FRD, involved in anaerobic respiration, repressed in aerobic respiration), EC 1.3.5.1
   Succinate + Ubiquinone-8 => Fumarate + Ubiquinol-8  (cytosol)
   Genes: NZ_CP033898_1_2139553_2138837

3. fumarate reductase, EC 1.3.5.1
   Fumarate + 2-Demethylmenaquinol 8 => Succinate + 2-Demethylmenaquinone 8  (cytosol)

4. Succinic dehydrogenase, EC 1.3.5.1
   Succinate + Ubiquinone-6 => Fumarate + Ubiquinol-6  (cytosol)
   Genes: NZ_CP033898_1_2139553_2138837

5. succinate dehydrogenase (menaquinol 7:0 proton), EC 1.3.5.1
   Fumarate [cytosol] + mql7 [extracellular space] <=> Succinate [cytosol] + Menaquinone 7 [extracellular space]

6. succinate dehydrogenase (methylmenaquinol 7: 0proton), EC 1.3.5.1
   Fumarate [cytosol] + methymenaquinol 7 [extracellular space] => Succinate [cytosol] + methylmenaquinone 7 [extracellular space]